Pavir.J523100 targets (part 1 of 2)
Panicum virgatum, PlantRegMap

Genes with the motif in their promoter (2023):
Pavir.1KG041600, Pavir.2NG206400, Pavir.4NG003500, Pavir.5KG239100, Pavir.5KG420200, Pavir.3KG018700, Pavir.5NG535900, Pavir.J344000, Pavir.4KG029900, Pavir.5NG209200, Pavir.9NG014800, Pavir.2NG080500, Pavir.2NG097800, Pavir.8NG167500, Pavir.9KG513700, Pavir.5NG200500, Pavir.5KG362900, Pavir.2NG620400, Pavir.3KG541800, Pavir.8NG212600, Pavir.3KG576700, Pavir.9KG266100, Pavir.3NG248900, Pavir.5NG338500, Pavir.6KG376100,
Pavir.7NG071500, Pavir.2NG484500, Pavir.5NG620300, Pavir.1KG431500, Pavir.5KG680600, Pavir.5NG583900, Pavir.2NG030000, Pavir.2KG086900, Pavir.7NG318100, Pavir.7NG041900, Pavir.4KG255900, Pavir.3KG531300, Pavir.4KG138200, Pavir.5KG623100, Pavir.7NG180100, Pavir.9NG010400, Pavir.8KG072900, Pavir.7KG435000, Pavir.3KG496700, Pavir.2NG124900, Pavir.1KG198300, Pavir.5KG515000, Pavir.9NG083400, Pavir.2NG525100, Pavir.1NG334600,
Pavir.8NG025200, Pavir.7NG087800, Pavir.2NG516500, Pavir.3NG037300, Pavir.J155500, Pavir.2NG159600, Pavir.5KG389700, Pavir.5NG012500, Pavir.4KG179500, Pavir.2KG472800, Pavir.2NG620300, Pavir.4KG148400, Pavir.7NG209600, Pavir.6NG290500, Pavir.9NG583900, Pavir.7KG072200, Pavir.3NG144800, Pavir.9NG672300, Pavir.4KG094900, Pavir.6NG134400, Pavir.J564200, Pavir.5NG073200, Pavir.5KG567600, Pavir.6KG049500, Pavir.2KG568300,
Pavir.5KG527200, Pavir.9NG272300, Pavir.9NG350300, Pavir.1NG524900, Pavir.2NG039900, Pavir.7KG309200, Pavir.4NG179000, Pavir.6KG224900, Pavir.8NG315100, Pavir.2NG127100, Pavir.2NG307800, Pavir.9NG597500, Pavir.8KG245700, Pavir.8KG023100, Pavir.1NG052200, Pavir.8KG023000, Pavir.5KG679500, Pavir.5KG662200, Pavir.1KG272000, Pavir.9NG604100, Pavir.8NG263200, Pavir.2KG579500, Pavir.6KG187400, Pavir.5NG299700, Pavir.4KG004900,
Pavir.2KG488100, Pavir.8NG031300, Pavir.6KG101900, Pavir.6NG125900, Pavir.8KG319100, Pavir.1NG476600, Pavir.9NG614600, Pavir.2NG612600, Pavir.3NG057000, Pavir.6NG035900, Pavir.4NG278500, Pavir.5NG029400, Pavir.1NG330900, Pavir.3KG368400, Pavir.8KG057500, Pavir.4KG059500, Pavir.J406900, Pavir.8KG057700, Pavir.5KG771900, Pavir.3KG114200, Pavir.9NG542200, Pavir.5NG574400, Pavir.3NG048100, Pavir.9NG751100, Pavir.1NG340300,
Pavir.1NG407000, Pavir.5KG011500, Pavir.3NG223500, Pavir.2KG297200, Pavir.4KG131100, Pavir.1KG064100, Pavir.4NG194500, Pavir.1NG259300, Pavir.6KG413300, Pavir.3NG149500, Pavir.9NG685600, Pavir.1NG038100, Pavir.9NG712000, Pavir.1NG388500, Pavir.J287300, Pavir.6KG015100, Pavir.4KG180700, Pavir.1KG462700, Pavir.9KG255300, Pavir.9NG610000, Pavir.1KG389300, Pavir.9NG475700, Pavir.J381400, Pavir.8NG326300, Pavir.1NG004400,
Pavir.2NG063800, Pavir.9NG507100, Pavir.5KG693100, Pavir.4KG317800, Pavir.3KG453900, Pavir.8NG026000, Pavir.4NG221700, Pavir.9NG519700, Pavir.5NG202100, Pavir.8NG024900, Pavir.7KG116400, Pavir.J621000, Pavir.2KG540900, Pavir.3NG009700, Pavir.8KG159300, Pavir.7KG064800, Pavir.7KG138400, Pavir.5NG494200, Pavir.4KG404900, Pavir.4NG068600, Pavir.2NG448600, Pavir.4KG017900, Pavir.5KG718100, Pavir.1KG092700, Pavir.J571700,
Pavir.2NG322900, Pavir.8KG160600, Pavir.4NG144900, Pavir.2KG225400, Pavir.1NG285700, Pavir.4KG171900, Pavir.J385300, Pavir.8KG027000, Pavir.5KG616300, Pavir.4KG156000, Pavir.3KG445300, Pavir.4KG319900, Pavir.9NG743200, Pavir.3KG376700, Pavir.8KG302600, Pavir.8KG025500, Pavir.7KG422000, Pavir.2NG403600, Pavir.7NG046700, Pavir.9KG069400, Pavir.3KG065900, Pavir.1NG431200, Pavir.5NG091800, Pavir.5KG550200, Pavir.9NG272400,
Pavir.7NG039700, Pavir.3NG245900, Pavir.9NG266800, Pavir.1KG250400, Pavir.9NG835100, Pavir.9NG462200, Pavir.1KG127300, Pavir.7NG154500, Pavir.8KG041100, Pavir.8KG300200, Pavir.9NG834300, Pavir.2NG641500, Pavir.9KG494600, Pavir.3KG224500, Pavir.8KG077700, Pavir.6NG275500, Pavir.3KG001400, Pavir.4NG323000, Pavir.2NG398100, Pavir.4KG005000, Pavir.7KG238200, Pavir.2KG073300, Pavir.J312200, Pavir.6NG320600, Pavir.6KG270500,
Pavir.3NG051500, Pavir.9NG243700, Pavir.J172300, Pavir.7NG034300, Pavir.4NG025400, Pavir.7KG099100, Pavir.J410000, Pavir.1KG100300, Pavir.2NG372700, Pavir.6KG405700, Pavir.5NG411100, Pavir.3KG023500, Pavir.2NG441100, Pavir.2KG014600, Pavir.2NG181900, Pavir.9KG202300, Pavir.5NG098100, Pavir.7KG162000, Pavir.6KG259900, Pavir.1NG170400, Pavir.3KG157700, Pavir.8NG034100, Pavir.9KG215900, Pavir.7NG161300, Pavir.7KG266200,
Pavir.1KG093500, Pavir.J269700, Pavir.4KG382500, Pavir.2NG384000, Pavir.7KG359600, Pavir.2KG051100, Pavir.2KG460300, Pavir.5KG571500, Pavir.7KG304000, Pavir.2NG525400, Pavir.2NG296900, Pavir.6KG037700, Pavir.7KG387300, Pavir.2NG540700, Pavir.3KG253200, Pavir.1KG011600, Pavir.5KG185900, Pavir.2KG004000, Pavir.2KG442600, Pavir.7NG037600, Pavir.8KG361600, Pavir.1KG342400, Pavir.5NG272500, Pavir.2KG129000, Pavir.2KG390900,
Pavir.5KG764000, Pavir.5NG492500, Pavir.5NG459700, Pavir.3KG490300, Pavir.5KG010700, Pavir.9KG293800, Pavir.5NG286500, Pavir.7KG274800, Pavir.3NG287600, Pavir.5KG402800, Pavir.4KG206700, Pavir.3KG542300, Pavir.1NG561200, Pavir.5NG502400, Pavir.6KG165500, Pavir.1NG433700, Pavir.8KG172700, Pavir.3NG242300, Pavir.9KG482900, Pavir.5NG224300, Pavir.1NG165500, Pavir.1KG220200, Pavir.9NG669800, Pavir.7NG323700, Pavir.7NG234600,
Pavir.9KG190200, Pavir.5KG776500, Pavir.1NG260300, Pavir.8KG072800, Pavir.3NG181300, Pavir.6KG321800, Pavir.8NG037900, Pavir.1KG296900, Pavir.1KG050700, Pavir.5NG110700, Pavir.1NG023700, Pavir.9NG749800, Pavir.3KG330500, Pavir.2KG155400, Pavir.4KG331400, Pavir.2NG240300, Pavir.4NG122800, Pavir.J477200, Pavir.5KG348800, Pavir.9NG778300, Pavir.6KG165700, Pavir.1NG334700, Pavir.4KG151700, Pavir.4KG138600, Pavir.2NG075400,
Pavir.7KG012200, Pavir.3KG073800, Pavir.9KG027300, Pavir.9KG127900, Pavir.7NG334100, Pavir.J030200, Pavir.5KG383200, Pavir.4KG119300, Pavir.9NG025100, Pavir.8KG073000, Pavir.9KG548100, Pavir.J523100, Pavir.8NG086100, Pavir.2NG437100, Pavir.3KG569200, Pavir.5KG512800, Pavir.9KG150500, Pavir.6KG034600, Pavir.8KG259600, Pavir.3KG348200, Pavir.2NG007700, Pavir.7NG006100, Pavir.2KG001000, Pavir.1NG041500, Pavir.2NG381200,
Pavir.5KG411600, Pavir.J191100, Pavir.7NG376500, Pavir.9KG333400, Pavir.1KG524000, Pavir.7KG188500, Pavir.2NG648000, Pavir.7KG386100, Pavir.J473500, Pavir.4KG087100, Pavir.1KG556400, Pavir.3NG107000, Pavir.9NG730400, Pavir.8NG260600, Pavir.5NG385400, Pavir.2KG470900, Pavir.9NG671600, Pavir.8KG012000, Pavir.1KG224100, Pavir.7NG396600, Pavir.6NG027400, Pavir.2KG483000, Pavir.2NG628500, Pavir.9NG673900, Pavir.3KG094500,
Pavir.7KG102500, Pavir.5NG132800, Pavir.9NG198300, Pavir.5KG248000, Pavir.1KG498600, Pavir.5NG594000, Pavir.9NG610100, Pavir.1NG236900, Pavir.J064300, Pavir.9NG097900, Pavir.8KG349300, Pavir.8NG130200, Pavir.4KG282200, Pavir.7KG204500, Pavir.9KG592100, Pavir.J358100, Pavir.7KG369400, Pavir.1KG190100, Pavir.7KG056600, Pavir.9KG533100, Pavir.9KG216000, Pavir.8KG217500, Pavir.4KG067900, Pavir.3KG362200, Pavir.8KG185100,
Pavir.5KG058600, Pavir.5NG234100, Pavir.4KG274100, Pavir.3KG034800, Pavir.1NG516800, Pavir.2NG568900, Pavir.J591600, Pavir.5KG431400, Pavir.9NG180700, Pavir.2NG386800, Pavir.3KG272300, Pavir.3KG348300, Pavir.1KG507000, Pavir.2NG088600, Pavir.5NG395200, Pavir.5KG206500, Pavir.5NG448300, Pavir.5NG122000, Pavir.2KG123500, Pavir.2NG617200, Pavir.4KG032600, Pavir.2NG644000, Pavir.3KG481800, Pavir.2KG249600, Pavir.8NG301300,
Pavir.5KG105000, Pavir.8KG147500, Pavir.1NG035300, Pavir.8KG356300, Pavir.9NG558700, Pavir.8KG221600, Pavir.2NG593600, Pavir.6NG205300, Pavir.1KG167500, Pavir.J237400, Pavir.5KG754600, Pavir.2KG197100, Pavir.9NG755300, Pavir.4NG094700, Pavir.6KG299400, Pavir.J606200, Pavir.3KG156500, Pavir.5NG074300, Pavir.5KG378100, Pavir.1KG031100, Pavir.5KG222800, Pavir.8NG057300, Pavir.6KG384900, Pavir.3NG312200, Pavir.5NG642600,
Pavir.5KG140000, Pavir.5NG033400, Pavir.6KG254800, Pavir.5NG002200, Pavir.2KG322600, Pavir.1KG139600, Pavir.2NG133300, Pavir.8NG083400, Pavir.5KG262800, Pavir.2NG321900, Pavir.J500800, Pavir.1KG364500, Pavir.4KG121700, Pavir.2KG057700, Pavir.4KG151600, Pavir.3NG284600, Pavir.3NG154000, Pavir.8KG008800, Pavir.9NG463900, Pavir.8KG057800, Pavir.7KG085400, Pavir.2KG506100, Pavir.7KG302400, Pavir.4NG284300, Pavir.7KG207200,
Pavir.5NG610200, Pavir.5KG155100, Pavir.7KG137600, Pavir.8NG108400, Pavir.2NG061100, Pavir.8KG129000, Pavir.9KG472700, Pavir.8NG002000, Pavir.2KG396300, Pavir.3KG301500, Pavir.1NG094900, Pavir.7KG319500, Pavir.8KG208400, Pavir.6NG086200, Pavir.9KG423000, Pavir.4NG283000, Pavir.6KG259800, Pavir.7KG175500, Pavir.7NG266800, Pavir.6NG086100, Pavir.9KG633400, Pavir.5KG690700, Pavir.9KG088900, Pavir.1NG074400, Pavir.1NG252900,
Pavir.1NG259200, Pavir.5NG331500, Pavir.2NG249800, Pavir.7NG318000, Pavir.5KG657500, Pavir.9KG097500, Pavir.2NG023700, Pavir.J127400, Pavir.6KG225400, Pavir.4KG300600, Pavir.3NG154200, Pavir.9NG570400, Pavir.7NG195000, Pavir.3NG277800, Pavir.6NG020300, Pavir.5KG244900, Pavir.8KG260100, Pavir.7KG415400, Pavir.3KG181600, Pavir.1NG271500, Pavir.1KG252900, Pavir.9KG226100, Pavir.3NG065900, Pavir.9KG107200, Pavir.2KG567300,
Pavir.8NG274000, Pavir.5NG529900, Pavir.9KG618300, Pavir.9KG464300, Pavir.5NG009900, Pavir.9NG522100, Pavir.9NG057000, Pavir.3NG146500, Pavir.3KG431300, Pavir.3KG114300, Pavir.6KG179200, Pavir.8KG232600, Pavir.6KG299500, Pavir.6KG314100, Pavir.3KG025500, Pavir.7KG415600, Pavir.1KG033000, Pavir.2NG054900, Pavir.8NG310700, Pavir.9NG251700, Pavir.7KG374500, Pavir.8KG075000, Pavir.9NG403100, Pavir.5NG607300, Pavir.5NG295600,
Pavir.1NG072500, Pavir.7KG314200, Pavir.1KG018500, Pavir.7KG308800, Pavir.2NG126000, Pavir.J446200, Pavir.9NG433900, Pavir.3KG180900, Pavir.8NG103800, Pavir.2KG380800, Pavir.5NG070300, Pavir.2KG546500, Pavir.5KG580700, Pavir.3NG233000, Pavir.4NG150200, Pavir.5KG213700, Pavir.2KG108900, Pavir.6NG184400, Pavir.2KG510400, Pavir.4NG331700, Pavir.6KG221900, Pavir.5NG333600, Pavir.7KG327600, Pavir.2NG373100, Pavir.9NG442000,
Pavir.7KG339600, Pavir.5KG079700, Pavir.9NG049400, Pavir.5KG526500, Pavir.8KG103800, Pavir.7NG298600, Pavir.1KG465800, Pavir.6NG148200, Pavir.J722900, Pavir.J663400, Pavir.1NG539600, Pavir.J249200, Pavir.J552400, Pavir.6KG067700, Pavir.6NG281800, Pavir.6KG108600, Pavir.7NG390400, Pavir.1NG448200, Pavir.2KG008000, Pavir.8KG376100, Pavir.2NG308300, Pavir.5KG232800, Pavir.8KG016900, Pavir.2NG466400, Pavir.2NG561000,
Pavir.4KG346100, Pavir.9NG268200, Pavir.1KG364600, Pavir.J280000, Pavir.J206600, Pavir.9KG572700, Pavir.4KG017800, Pavir.9KG457300, Pavir.2KG331500, Pavir.1KG336900, Pavir.2KG528000, Pavir.9KG304700, Pavir.1KG391900, Pavir.4NG325900, Pavir.J389600, Pavir.8KG389800, Pavir.4NG056100, Pavir.2KG549900, Pavir.3NG252400, Pavir.2NG534800, Pavir.6KG222900, Pavir.4KG201500, Pavir.6KG404000, Pavir.5NG319600, Pavir.1KG025300,
Pavir.6KG236100, Pavir.9KG433300, Pavir.5KG725700, Pavir.7KG305000, Pavir.9NG853700, Pavir.1KG430600, Pavir.2NG441200, Pavir.5NG447400, Pavir.1KG072300, Pavir.9NG514900, Pavir.7KG093100, Pavir.9KG634800, Pavir.9NG645700, Pavir.J523000, Pavir.9KG611500, Pavir.1NG019100, Pavir.9NG329800, Pavir.7NG280100, Pavir.5KG374500, Pavir.3KG376800, Pavir.2NG458200, Pavir.5KG510100, Pavir.2KG005700, Pavir.3KG170600, Pavir.5KG070800,
Pavir.3KG366900, Pavir.4KG134400, Pavir.7NG140300, Pavir.6NG002200, Pavir.6KG101800, Pavir.J177400, Pavir.9NG052700, Pavir.2KG492000, Pavir.4NG198200, Pavir.7NG216100, Pavir.2NG581700, Pavir.3KG194400, Pavir.1KG091300, Pavir.1NG241100, Pavir.1NG456700, Pavir.7NG009200, Pavir.4NG342500, Pavir.J439900, Pavir.9NG326600, Pavir.1NG219200, Pavir.3KG305000, Pavir.1KG504100, Pavir.5NG011100, Pavir.1KG243300, Pavir.3NG172300,
Pavir.5KG035800, Pavir.7NG009100, Pavir.9KG328400, Pavir.9NG697000, Pavir.8KG373200, Pavir.5NG422300, Pavir.1KG480300, Pavir.2KG054000, Pavir.9NG089200, Pavir.8KG384700, Pavir.2KG591800, Pavir.9NG133500, Pavir.1NG100300, Pavir.5KG500400, Pavir.3NG127500, Pavir.2KG174000, Pavir.4KG008900, Pavir.7NG187200, Pavir.1KG441600, Pavir.8NG250400, Pavir.3KG552800, Pavir.2KG407900, Pavir.5NG364500, Pavir.3NG129700, Pavir.9NG466500,
Pavir.9NG187300, Pavir.4KG364100, Pavir.5KG619500, Pavir.5NG100800, Pavir.1KG370500, Pavir.1KG332500, Pavir.9NG252300, Pavir.2KG590800, Pavir.9NG686300, Pavir.5NG241000, Pavir.9NG464400, Pavir.J267600, Pavir.6KG083700, Pavir.6KG246200, Pavir.J690200, Pavir.2KG538600, Pavir.5KG687600, Pavir.2KG450900, Pavir.8KG271400, Pavir.5KG181900, Pavir.3KG367500, Pavir.5NG378200, Pavir.8KG369000, Pavir.4KG057400, Pavir.1NG252100,
Pavir.1KG027400, Pavir.2KG229800, Pavir.1NG111100, Pavir.7NG310000, Pavir.5NG620500, Pavir.6KG392800, Pavir.9KG475200, Pavir.5KG387400, Pavir.1KG080800, Pavir.7NG413100, Pavir.7NG300700, Pavir.1NG257000, Pavir.9NG033500, Pavir.2KG165700, Pavir.9KG518400, Pavir.6KG205300, Pavir.8NG171900, Pavir.4KG004100, Pavir.9NG041600, Pavir.4KG040300, Pavir.7NG005000, Pavir.7NG201100, Pavir.3KG354600, Pavir.2NG613800, Pavir.2NG180900,
Pavir.1KG263300, Pavir.J091300, Pavir.8KG222000, Pavir.2NG287300, Pavir.1NG467800, Pavir.6KG380400, Pavir.6NG248600, Pavir.9KG457700, Pavir.5KG600500, Pavir.9NG127700, Pavir.9NG253900, Pavir.7KG156300, Pavir.4NG275800, Pavir.1KG253700, Pavir.8NG036000, Pavir.2KG250800, Pavir.2KG556500, Pavir.1NG374700, Pavir.1KG303700, Pavir.9NG392700, Pavir.J274200, Pavir.1NG194900, Pavir.4KG079700, Pavir.J734300, Pavir.3KG163500,
Pavir.4NG218000, Pavir.7KG352900, Pavir.3KG243000, Pavir.9NG258200, Pavir.5KG478900, Pavir.2KG053200, Pavir.9KG652200, Pavir.5NG320700, Pavir.5KG038900, Pavir.5KG152400, Pavir.2NG419800, Pavir.9KG311500, Pavir.9KG378300, Pavir.5KG240900, Pavir.J660400, Pavir.5NG238500, Pavir.1KG245300, Pavir.6NG112000, Pavir.8KG081600, Pavir.8NG080900, Pavir.5NG481600, Pavir.5KG254500, Pavir.J389500, Pavir.5NG329000, Pavir.6NG315700,
Pavir.5NG296700, Pavir.2KG591400, Pavir.1NG264900, Pavir.2NG371400, Pavir.6KG263600, Pavir.9KG272900, Pavir.2NG172900, Pavir.2KG197400, Pavir.5KG151100, Pavir.5NG352600, Pavir.8NG142200, Pavir.7NG360100, Pavir.5KG459300, Pavir.9KG178100, Pavir.2KG578800, Pavir.5NG034400, Pavir.6KG326300, Pavir.J315300, Pavir.3KG129600, Pavir.J645100, Pavir.1KG371300, Pavir.5NG124700, Pavir.9NG047000, Pavir.1KG433400, Pavir.1NG390600,
Pavir.1NG536200, Pavir.3NG008000, Pavir.3KG289400, Pavir.3KG174800, Pavir.5KG086100, Pavir.1KG324700, Pavir.3KG218300, Pavir.2NG504100, Pavir.2NG425500, Pavir.2KG223600, Pavir.8NG181000, Pavir.1KG510400, Pavir.3KG076400, Pavir.J599500, Pavir.7KG104300, Pavir.7KG286200, Pavir.7KG391400, Pavir.9NG255700, Pavir.4NG008500, Pavir.8KG083800, Pavir.4NG006900, Pavir.1NG070900, Pavir.9NG047900, Pavir.3KG326900, Pavir.3NG269300,
Pavir.9NG385400, Pavir.9NG280100, Pavir.7NG201200, Pavir.6NG086700, Pavir.9KG122600, Pavir.5KG128000, Pavir.1NG289900, Pavir.J610100, Pavir.7KG033500, Pavir.5KG605400, Pavir.J553300, Pavir.1NG245000, Pavir.J516500, Pavir.4NG016600, Pavir.9NG618800, Pavir.8NG172000, Pavir.6KG010800, Pavir.2KG176100, Pavir.2KG387000, Pavir.5NG469600, Pavir.7NG301200, Pavir.2NG574600, Pavir.5KG118900, Pavir.9KG028100, Pavir.5NG474900,
Pavir.3KG459800, Pavir.8NG299300, Pavir.5NG595900, Pavir.9NG163200, Pavir.8KG105500, Pavir.1NG548400, Pavir.J286100, Pavir.8NG073400, Pavir.8KG330400, Pavir.6KG185900, Pavir.1NG217200, Pavir.9KG298200, Pavir.1NG402700, Pavir.9KG572100, Pavir.7NG162500, Pavir.9NG026500, Pavir.1KG220100, Pavir.1KG347300, Pavir.9NG068600, Pavir.4KG272700, Pavir.2NG214400, Pavir.3KG110000, Pavir.2KG310000, Pavir.8KG295800, Pavir.7KG417500,
Pavir.3KG227300, Pavir.2NG134000, Pavir.2KG174800, Pavir.3KG295200, Pavir.3KG289700, Pavir.1NG455000, Pavir.2KG305500, Pavir.3KG169300, Pavir.1NG554500, Pavir.2KG223700, Pavir.5NG581000, Pavir.9NG020100, Pavir.8KG277900, Pavir.7NG390000, Pavir.5KG471600, Pavir.4NG209600, Pavir.3KG478100, Pavir.J571300, Pavir.6NG186700, Pavir.9NG848800, Pavir.5NG137700, Pavir.9NG574300, Pavir.7KG096100, Pavir.9KG525400, Pavir.J589100,
Pavir.4NG302100, Pavir.1NG108300, Pavir.6NG351600, Pavir.5KG295300, Pavir.1KG540100, Pavir.9KG168800, Pavir.5KG391600, Pavir.2KG234800, Pavir.6KG345300, Pavir.6NG123500, Pavir.5NG069300, Pavir.2KG461400, Pavir.9NG095500, Pavir.8KG268600, Pavir.5KG649600, Pavir.9KG105100, Pavir.2KG226700, Pavir.3KG078700, Pavir.4KG093400, Pavir.1NG054800, Pavir.5KG305500, Pavir.2NG633700, Pavir.3KG313100, Pavir.2KG383700, Pavir.5NG119700,
Pavir.9NG684800, Pavir.9NG015200, Pavir.2NG211400, Pavir.5NG643200, Pavir.2KG223500, Pavir.8NG286400, Pavir.1KG068700, Pavir.9NG824400, Pavir.6KG233200, Pavir.5KG617900, Pavir.8KG342000, Pavir.3NG044100, Pavir.3KG067100, Pavir.J104500, Pavir.8KG042700, Pavir.6NG199900, Pavir.1KG159100, Pavir.1KG526800, Pavir.9KG406100, Pavir.J263500, Pavir.7NG344900, Pavir.6NG213800, Pavir.6KG057800, Pavir.1KG224900, Pavir.5NG188900,
Pavir.8KG026500, Pavir.J557600, Pavir.9NG740800, Pavir.5KG523200, Pavir.8KG258300, Pavir.2KG164100, Pavir.9NG650400, Pavir.2NG566600, Pavir.2NG228600, Pavir.1NG521800, Pavir.6KG349600, Pavir.6NG145500, Pavir.2NG583700, Pavir.1KG244900, Pavir.6KG188600, Pavir.3KG444100, Pavir.2KG210700, Pavir.2NG065800, Pavir.9NG460000, Pavir.9NG638100, Pavir.5NG483800, Pavir.6NG030700, Pavir.J389300, Pavir.J233800, Pavir.9NG296800,
Pavir.7KG364900, Pavir.2KG099400, Pavir.2KG500000, Pavir.7KG151600, Pavir.J444000, Pavir.5KG641400, Pavir.6KG401200, Pavir.2KG530200, Pavir.9KG406000, Pavir.4KG146600, Pavir.9NG309500, Pavir.6NG140700, Pavir.9NG233200, Pavir.1NG272000, Pavir.J785800, Pavir.3NG249100, Pavir.6NG148100, Pavir.6KG334100, Pavir.6KG239500, Pavir.1NG392000, Pavir.9NG450800, Pavir.1NG548300, Pavir.9KG395400, Pavir.2NG299100, Pavir.3KG187300
